# Cell wall organisation > hemicellulose > xylan > biosynthesis

Organism: Avicennia marina
Source: MapMan bin assignment (PLAZA 5.0)

Cell wall organisation > hemicellulose > xylan > biosynthesis > galacturonosyltransferase (14):
MSTRG.12574, MSTRG.1302, MSTRG.13388, MSTRG.17393, MSTRG.18126, MSTRG.21660, MSTRG.2372, MSTRG.23818, MSTRG.25140, MSTRG.2931, MSTRG.644, MSTRG.7686, MSTRG.7854, MSTRG.815

Cell wall organisation > hemicellulose > xylan > biosynthesis > glucuronosyltransferase activities (8):
MSTRG.17765, MSTRG.18698, MSTRG.21092, MSTRG.22026, MSTRG.24330, MSTRG.25095, MSTRG.3604, MSTRG.6385

Cell wall organisation > hemicellulose > xylan > biosynthesis > xylosyltransferase activities (11):
- MSTRG.10299
- MSTRG.11706
- MSTRG.15375
- MSTRG.22812
- MSTRG.25004
- MSTRG.26724
- MSTRG.3440
- MSTRG.8057
- MSTRG.9255
- MSTRG.936
- MSTRG.9376

Identifier: 21.2.2.1
Parent bin: Cell wall organisation > hemicellulose > xylan
Child terms with annotated genes: Cell wall organisation > hemicellulose > xylan > biosynthesis > galacturonosyltransferase (14); Cell wall organisation > hemicellulose > xylan > biosynthesis > glucuronosyltransferase activities (8); Cell wall organisation > hemicellulose > xylan > biosynthesis > xylosyltransferase activities (11)
